One subsystem of EMBL GEMs Marinilabilia salmonicolor JCM 21150, a genome-scale metabolic model of Marinilabilia salmonicolor JCM 21150: 3 reactions and 2 genes.
The model file names no subsystems; reactions are grouped by the subsystem or pathway that their identifiers have in BiGG, VMH, KEGG or MetaCyc, so a group may be only a fragment of its pathway.

- Acetyl-CoA + 23 H+ + 8 Malonyl-CoA + 16 NADPH -> 8 CO2 + 9 CoA + 7 H2O + 16 NADP+ + Octadecanoate (n-C18:0) in the cytosol. B-ketoacyl synthetase (octadecanoate) (EC 2.3.1.41), encoded by WP_010664485.1 and WP_010665495.1.
- Acetyl-CoA + 22 H+ + 8 Malonyl-CoA + 15 NADPH -> 8 CO2 + 9 CoA + 7 H2O + 15 NADP+ + Octadecenoate (n-C18:1) in the cytosol. B-ketoacyl synthetase (n-C18:1), encoded by WP_010664485.1 and WP_010665495.1.
- Acetyl-CoA + 19 H+ + 7 Malonyl-CoA + 13 NADPH -> 7 CO2 + 8 CoA + 6 H2O + Hexadecenoate (n-C16:1) + 13 NADP+ in the cytosol. B-ketoacyl synthetase (n-C16:1), encoded by WP_010664485.1 and WP_010665495.1.

Subsystem: Fatty acid synthesis